Organism: Occultella aeris. Proteins placed by automatic annotation (unreviewed entries).

Sub-pathway: 2-hydroxy-3-oxobutyl phosphate from D-ribulose 5-phosphate
Step 1 of 1: 3,4-dihydroxy-2-butanone-4-phosphate synthase (EC 4.1.99.12); GTP cyclohydrolase II (EC 3.5.4.25). Genes: ribBA (HALOF300_01869, A0A7M4DIB8)
  D-ribulose 5-phosphate = (2S)-2-hydroxy-3-oxobutyl phosphate + formate + H(+) [RHEA:18457]
  GTP + 4 H2O = 2,5-diamino-6-hydroxy-4-(5-phosphoribosylamino)-pyrimidine + formate + 2 phosphate + 3 H(+) [RHEA:23704]

Sub-pathway: 5-amino-6-(D-ribitylamino)uracil from GTP
Step 2 of 4: diaminohydroxyphosphoribosylaminopyrimidine deaminase (EC 3.5.4.26); 5-amino-6-(5-phosphoribosylamino)uracil reductase (EC 1.1.1.193). Genes: ribD (HALOF300_01871, A0A7M4DIC0)
  2,5-diamino-6-hydroxy-4-(5-phosphoribosylamino)-pyrimidine + H2O + H(+) = 5-amino-6-(5-phospho-D-ribosylamino)uracil + NH4(+) [RHEA:21868]
  5-amino-6-(5-phospho-D-ribitylamino)uracil + NADP(+) = 5-amino-6-(5-phospho-D-ribosylamino)uracil + NADPH + H(+) [RHEA:17845]

Sub-pathway: riboflavin from 2-hydroxy-3-oxobutyl phosphate and 5-amino-6-(D-ribitylamino)uracil
Step 1 of 2: 6,7-dimethyl-8-ribityllumazine synthase (EC 2.5.1.78). Genes: ribH (HALOF300_01868, A0A7M4DIB7)
  (2S)-2-hydroxy-3-oxobutyl phosphate + 5-amino-6-(D-ribitylamino)uracil = 6,7-dimethyl-8-(1-D-ribityl)lumazine + phosphate + 2 H2O + H(+) [RHEA:26152]

Pathway: riboflavin biosynthesis (cofactor biosynthesis) in Occultella aeris.
